Fatty acid biosynthesis in unclassified Alistipes (metagenomic species pangenome msp_1727)
Subsystem of Gut microbiome atlas model msp_1727, a genome-scale metabolic model of unclassified Alistipes (metagenomic species pangenome msp_1727). It holds 43 reactions.
The model file names no subsystems; reactions are grouped by the subsystem or pathway that their identifiers have in BiGG, VMH, KEGG or MetaCyc, so a group may be only a fragment of its pathway.

reaction | equation | compartment | EC | gene rule | PMID
rxn00533: Acetyl-CoA:carbon-dioxide ligase (ADP-forming) | ATP + Acetyl-CoA + H2CO3 <=> ADP + Phosphate + H+ + Malonyl-CoA | cytosol | 6.4.1.2 | - | -
rxn05465: malonyl-ACP:[acyl-carrier-protein] transferase | Malonyl-CoA + ACP <=> CoA + Malonyl-acyl-carrierprotein- | cytosol | 2.3.1.0, 2.3.1.39, 2.3.1.85, 2.3.1.86 | - | -
rxn05343: Octanoyl-[acyl-carrier protein]:malonyl-[acyl-carrier-protein] | H+ + Octanoyl-ACP + Malonyl-acyl-carrierprotein- => CO2 + 3-oxodecanoyl-acp + ACP | cytosol | 2.3.1.41, 2.3.1.85, 2.3.1.86, 2.3.1.179, 2.3.1.180 | - | -
rxn05338: (3R)-3-Hydroxydecanoyl-[acyl-carrier-protein]:NADP+ oxidoreductase | NADPH + H+ + 3-oxodecanoyl-acp => NADP + (R)-3-Hydroxydecanoyl-[acyl-carrier protein] | cytosol | 1.1.1.100, 2.3.1.85, 2.3.1.86 | - | -
rxn05333: (3R)-3-Hydroxybutanoyl-[acyl-carrier-protein] hydro-lyase | (R)-3-Hydroxydecanoyl-[acyl-carrier protein] <=> H2O + (2E)-Decenoyl-[acp] | cytosol | 2.3.1.85, 2.3.1.86, 4.2.1.58, 4.2.1.60, 4.2.1.61 | - | -
rxn05327: Decanoyl-[acyl-carrier protein]:malonyl-CoA | NADH + H+ + (2E)-Decenoyl-[acp] => NAD + Decanoyl-ACP | cytosol | 1.3.1.9, 2.3.1.86 | - | -
rxn05348: Decanoyl-[acyl-carrier protein]:malonyl-[acyl-carrier-protein] | H+ + Decanoyl-ACP + Malonyl-acyl-carrierprotein- => CO2 + 3-oxododecanoyl-acp + ACP | cytosol | 2.3.1.41, 2.3.1.85, 2.3.1.86, 2.3.1.179, 2.3.1.180 | - | -
rxn05340: (3R)-3-Hydroxydodecanoyl-[acyl-carrier-protein]:NADP+ oxidoreductase | NADPH + H+ + 3-oxododecanoyl-acp => NADP + D-3-Hydroxydodecanoyl-[acp] | cytosol | 1.1.1.100, 2.3.1.85, 2.3.1.86 | - | -
rxn05331: (3R)-3-Hydroxybutanoyl-[acyl-carrier-protein] hydro-lyase | D-3-Hydroxydodecanoyl-[acp] <=> H2O + (2E)-Dodecenoyl-[acp] | cytosol | 2.3.1.85, 2.3.1.86, 4.2.1.58, 4.2.1.60, 4.2.1.61 | - | -
rxn05324: Dodecanoyl-[acyl-carrier protein]:malonyl-CoA | NADH + H+ + (2E)-Dodecenoyl-[acp] => NAD + Dodecanoyl-ACP | cytosol | 1.3.1.9, 2.3.1.86 | - | -
rxn05345: dodecanoyl-[acyl-carrier-protein]:malonyl-[acyl-carrier-protein] | H+ + Dodecanoyl-ACP + Malonyl-acyl-carrierprotein- => CO2 + 3-oxotetradecanoyl-acp + ACP | cytosol | 2.3.1.41, 2.3.1.85, 2.3.1.86, 2.3.1.179, 2.3.1.180 | - | -
rxn05342: (3R)-3-Hydroxytetradecanoyl-[acyl-carrier-protein]:NADP+ | NADPH + H+ + 3-oxotetradecanoyl-acp => NADP + HMA | cytosol | 1.1.1.100, 2.3.1.85, 2.3.1.86 | - | -
rxn05335: (3R)-3-Hydroxypalmitoyl-[acyl-carrier-protein] hydro-lyase | HMA <=> H2O + (2E)-Tetradecenoyl-[acp] | cytosol | 2.3.1.85, 2.3.1.86, 4.2.1.61 | - | -
rxn05323: Tetradecanoyl-[acyl-carrier protein]:malonyl-CoA | NADH + H+ + (2E)-Tetradecenoyl-[acp] => NAD + Myristoyl-ACP | cytosol | 1.3.1.9, 2.3.1.86 | - | -
rxn05344: Tetradecanoyl-[acyl-carrier protein]:malonyl-[acyl-carrier-protein] | H+ + Myristoyl-ACP + Malonyl-acyl-carrierprotein- => CO2 + 3-oxohexadecanoyl-acp + ACP | cytosol | 2.3.1.41, 2.3.1.85, 2.3.1.86, 2.3.1.179, 2.3.1.180 | - | -
rxn05336: (3R)-3-Hydroxypalmitoyl-[acyl-carrier-protein]:NADP+ oxidoreductase | NADPH + H+ + 3-oxohexadecanoyl-acp => NADP + R-3-hydroxypalmitoyl-acyl-carrierprotein- | cytosol | 1.1.1.100, 2.3.1.85, 2.3.1.86 | - | -
rxn05332: (3R)-3-Hydroxypalmitoyl-[acyl-carrier-protein] hydro-lyase | R-3-hydroxypalmitoyl-acyl-carrierprotein- <=> H2O + (2E)-Hexadecenoyl-[acp] | cytosol | 2.3.1.85, 2.3.1.86, 4.2.1.61 | - | -
rxn05328: Hexadecanoyl-[acyl-carrier protein]:malonyl-CoA | NADH + H+ + (2E)-Hexadecenoyl-[acp] => NAD + hexadecanoyl-acp | cytosol | 1.3.1.9, 2.3.1.86 | - | -
rxn05354: Hexadecanoyl-[acyl-carrier protein:malonyl-CoA | NADPH + H+ + (2E)-Hexadecenoyl-[acp] => NADP + hexadecanoyl-acp | cytosol | 1.3.1.10, 2.3.1.85 | - | -
rxn05351: Tetradecanoyl-[acyl-carrier protein]:malonyl-CoA | NADPH + H+ + (2E)-Tetradecenoyl-[acp] => NADP + Myristoyl-ACP | cytosol | 1.3.1.10, 2.3.1.85 | - | -
rxn06556: Dodecanoyl-[acyl-carrier-protein] hydrolase | H2O + Dodecanoyl-ACP => H+ + ddca + ACP | cytosol | 3.1.2.21, 3.1.2.14 | - | -
rxn05355: Dodecanoyl-[acyl-carrier protein]: malonyl-CoA | NADPH + H+ + (2E)-Dodecenoyl-[acp] => NADP + Dodecanoyl-ACP | cytosol | 1.3.1.10, 2.3.1.85 | - | -
rxn08433: fatty-acyl-ACP hydrolase | H2O + Decanoyl-ACP => H+ + Decanoate + ACP | cytosol | 3.1.2.14, 3.1.2.- | - | -
rxn05356: Decanoyl-[acyl-carrier protein]:malonyl-CoA | NADPH + H+ + (2E)-Decenoyl-[acp] => NADP + Decanoyl-ACP | cytosol | 1.3.1.10, 2.3.1.85 | - | -
rxn05346: butyryl-[acyl-carrier protein]:malonyl-[acyl-carrier-protein] | H+ + Butyryl-ACP + Malonyl-acyl-carrierprotein- => CO2 + 3-Oxohexanoyl-[acp] + ACP | cytosol | 2.3.1.41, 2.3.1.85, 2.3.1.86, 2.3.1.179, 2.3.1.180 | - | -
rxn05337: (3R)-3-Hydroxyhexanoyl-[acyl-carrier-protein]:NADP+ oxidoreductase | NADPH + H+ + 3-Oxohexanoyl-[acp] => NADP + D-3-Hydroxyhexanoyl-[acp] | cytosol | 1.1.1.100, 2.3.1.85, 2.3.1.86 | - | -
rxn05330: (3R)-3-Hydroxybutanoyl-[acyl-carrier-protein] hydro-lyase | D-3-Hydroxyhexanoyl-[acp] <=> H2O + (2E)-Hexenoyl-[acp] | cytosol | 2.3.1.85, 2.3.1.86, 4.2.1.58 | - | -
rxn05326: Hexanoyl-[acyl-carrier protein]:malonyl-CoA | NADH + H+ + (2E)-Hexenoyl-[acp] => NAD + Hexanoyl-ACP | cytosol | 1.3.1.9, 2.3.1.86 | - | -
rxn05350: hexanoyl-[acyl-carrier protein]:malonyl-[acyl-carrier-protein] | H+ + Hexanoyl-ACP + Malonyl-acyl-carrierprotein- => CO2 + 3-oxooctanoyl-acp + ACP | cytosol | 2.3.1.41, 2.3.1.85, 2.3.1.86, 2.3.1.179, 2.3.1.180 | - | -
rxn05341: (3R)-3-Hydroxyoctanoyl-[acyl-carrier-protein]:NADP+ oxidoreductase | NADPH + H+ + 3-oxooctanoyl-acp => NADP + (R)-3-Hydroxyoctanoyl-[acyl-carrier protein] | cytosol | 1.1.1.100, 2.3.1.85, 2.3.1.86 | - | -
rxn05334: (3R)-3-Hydroxybutanoyl-[acyl-carrier-protein] hydro-lyase | (R)-3-Hydroxyoctanoyl-[acyl-carrier protein] <=> H2O + (2E)-Octenoyl-[acp] | cytosol | 2.3.1.85, 2.3.1.86, 4.2.1.58, 4.2.1.59, 4.2.1.61 | - | -
rxn05325: Octanoyl-[acyl-carrier protein]:malonyl-CoA | NADH + H+ + (2E)-Octenoyl-[acp] => NAD + Octanoyl-ACP | cytosol | 1.3.1.9, 2.3.1.86 | - | -
rxn08438: fatty-acyl-ACP hydrolase | H2O + Octanoyl-ACP => H+ + octanoate + ACP | cytosol | 3.1.2.14, 3.1.2.- | - | -
rxn05352: Octanoyl-[acyl-carrier protein]:malonyl-CoA | NADPH + H+ + (2E)-Octenoyl-[acp] => NADP + Octanoyl-ACP | cytosol | 1.3.1.10, 2.3.1.85 | - | -
rxn05357: Hexanoyl-[acyl-carrier protein]:oxoacyl- and enoyl-reducing and | NADPH + H+ + (2E)-Hexenoyl-[acp] => NADP + Hexanoyl-ACP | cytosol | 1.3.1.10, 2.3.1.85 | - | -
rxn05347: Acyl-[acyl-carrier-protein]:malonyl-[acyl-carrier-protein] | H+ + Malonyl-acyl-carrierprotein- + Acetyl-ACP => CO2 + Acetoacetyl-ACP + ACP | cytosol | 2.3.1.41, 2.3.1.85, 2.3.1.86, 2.3.1.179, 2.3.1.180 | - | -
rxn05339: (3R)-3-Hydroxybutanoyl-[acyl-carrier protein]:NADP+ oxidoreductase | NADP + (R)-3-Hydroxybutanoyl-[acyl-carrier protein] <=> NADPH + H+ + Acetoacetyl-ACP | cytosol | 1.1.1.100, 2.3.1.85, 2.3.1.86 | - | -
rxn00947: Palmitate:CoA ligase (AMP-forming) | ATP + CoA + H+ + Palmitate => PPi + AMP + Palmitoyl-CoA | cytosol | 6.2.1.3 | - | -
rxn05329: (3R)-3-Hydroxybutanoyl-[acyl-carrier-protein] hydro-lyase | (R)-3-Hydroxybutanoyl-[acyl-carrier protein] <=> H2O + But-2-enoyl-[acyl-carrier protein] | cytosol | 4.2.1.58 | - | -
rxn05322: Butyryl-[acyl-carrier protein]:malonyl-CoA | NADH + H+ + But-2-enoyl-[acyl-carrier protein] => NAD + Butyryl-ACP | cytosol | 1.3.1.9, 2.3.1.86 | - | -
rxn05353: Butyryl-[acyl-carrier protein]:malonyl-CoA | NADPH + H+ + But-2-enoyl-[acyl-carrier protein] => NADP + Butyryl-ACP | cytosol | 1.3.1.10 | - | -
rxn07577: 3oxoacyl-acp reductase (c18:0) | NADPH + H+ + 3-Oxostearoyl-[acp] => NADP + 3-Hydroxystearoyl-[acp] | cytosol | 1.1.1.100 | - | -
rxn07579 | NADH + H+ + (2E)-Octadecenoyl-[acp] => NAD + Stearoyl-[acyl-carrier protein] | cytosol | 1.3.1.- | - | -